Fatty acids biosynthesis in Bisgaardia hudsonensis M327992

Genome GCF_013377195.1 (Gammaproteobacteria); 11 of 15 orthologous groups present.

- AccA, Acetyl-CoA carboxylase alpha subunit (COG0825; EC 6.4.1.2): A6A11_RS04810 (WP_132023065.1, 317 aa)
- AccB, Biotin carboxyl carrier protein (COG0511): A6A11_RS08545 (WP_132024271.1, 155 aa), A6A11_RS09785 (WP_132024505.1, 601 aa)
- AccC, Biotin carboxylase (COG0439; EC 6.3.4.14): A6A11_RS08540 (WP_132024269.1, 448 aa)
- AccD, Acetyl-CoA carboxylase beta subunit (COG0777; EC 6.4.1.2): A6A11_RS05280 (WP_132022899.1, 298 aa)
- FabD, Malonyl CoA-acyl carrier protein transacylase (COG0331; EC 2.3.1.39): A6A11_RS08205 (WP_132024136.1, 312 aa)
- FabH, 3-oxoacyl-[acyl-carrier-protein] synthase III (COG0332; EC 2.3.1.41;EC 2.3.1.180): A6A11_RS08210 (WP_132024138.1, 316 aa)
- FabG, 3-oxoacyl-[acyl-carrier-protein] reductase (COG1028; EC 1.1.1.100): A6A11_RS08200 (WP_132024134.1, 242 aa)
- FabA, 3-hydroxymyristoyl/3-hydroxydecanoyl-[acyl carrier protein] dehydratase (COG0764; EC 4.2.1.59): A6A11_RS02975 (WP_132022283.1, 137 aa), A6A11_RS05760 (WP_132022721.1, 176 aa)
- FabI, Enoyl-[acyl-carrier-protein] reductase (COG0623; EC 1.3.1.9): A6A11_RS07780 (WP_132023614.1, 262 aa)
- FabB, 3-oxoacyl-[acyl-carrier-protein] synthase (COG0304; EC 2.3.1.41): A6A11_RS07495 (WP_132023506.1, 406 aa)
- AcpP, Acyl carrier protein (COG0236): A6A11_RS08195 (WP_132024132.1, 76 aa)
Not found in this genome: PaaJ (COG0183), FadB (COG1250), CaiD (COG1024), CaiA (COG1960)
